NAD(+) biosynthesis in Alloprevotella rava F0323

Class: Cofactor biosynthesis. Proteins placed by automatic annotation (unreviewed entries).

Sub-pathway: nicotinate D-ribonucleotide from nicotinate
Step 1 of 1: nicotinate phosphoribosyltransferase (EC 6.3.4.21). Genes: HMPREF9332_01456 (G5GD02)
  5-phospho-alpha-D-ribose 1-diphosphate + nicotinate + ATP + H2O = nicotinate beta-D-ribonucleotide + ADP + phosphate + diphosphate [RHEA:36163]

Sub-pathway: deamido-NAD(+) from nicotinate D-ribonucleotide
Step 1 of 1: nicotinate-nucleotide adenylyltransferase (EC 2.7.7.18). Genes: nadD (HMPREF9332_00111, G5G960)
  nicotinate beta-D-ribonucleotide + ATP + H(+) = deamido-NAD(+) + diphosphate [RHEA:22860]

Sub-pathway: NAD(+) from deamido-NAD(+) (L-Gln route)
Step 1 of 1: NAD(+) synthase (glutamine-hydrolyzing) (EC 6.3.5.1). Genes: nadE (HMPREF9332_01768, G5GDW6)
  deamido-NAD(+) + L-glutamine + ATP + H2O = L-glutamate + AMP + diphosphate + NAD(+) + H(+) [RHEA:24384]
